beta-Alanine metabolism - Paracoccus stylophorae
KEGG pathway pstl00410
Organism: Paracoccus stylophorae (Prokaryotes > Bacteria > Alphaproteobacteria > Paracoccus)
Projected from a reference pathway through KEGG orthologs, so not all of it need apply to this organism.
Class: Metabolism > Metabolism of other amino acids

Pyrimidine degradation, uracil => beta-alanine, thymine => 3-aminoisobutanoate (module M00046, complete in this genome):
1. Uracil <=> 5,6-Dihydrouracil. 5,6-Dihydrouracil + NAD+ <=> Uracil + NADH + H+ (R00977, EC 1.3.1.1). Catalysed by dihydropyrimidine dehydrogenase (NAD+) subunit PreT: JHW45_09380; dihydropyrimidine dehydrogenase (NAD+) subunit PreA: preA (JHW45_09385).
2. 5,6-Dihydrouracil <=> 3-Ureidopropionate. 5,6-Dihydrouracil + H2O <=> 3-Ureidopropionate (R02269, EC 3.5.2.2). Catalysed by dihydropyrimidinase: hydA (JHW45_09350).
3. 3-Ureidopropionate <=> beta-Alanine. 3-Ureidopropionate + H2O <=> beta-Alanine + CO2 + Ammonia (R00905, EC 3.5.1.6). Catalysed by beta-ureidopropionase / N-carbamoyl-L-amino-acid hydrolase: JHW45_09345.
4. New starting compound: Thymine => (R)-5,6-Dihydrothymine. (R)-5,6-Dihydrothymine + NAD+ <=> Thymine + NADH + H+ (R11026, EC 1.3.1.1). Catalysed by dihydropyrimidine dehydrogenase (NAD+) subunit PreT: JHW45_09380; dihydropyrimidine dehydrogenase (NAD+) subunit PreA: preA.
5. (R)-5,6-Dihydrothymine => (R)-3-Ureidoisobutyrate. (R)-5,6-Dihydrothymine + H2O <=> (R)-3-Ureidoisobutyrate (R03055, EC 3.5.2.2). Catalysed by dihydropyrimidinase: hydA.
6. (R)-3-Ureidoisobutyrate => (R)-3-Amino-2-methylpropanoate. (R)-3-Ureidoisobutyrate + H2O <=> (R)-3-Amino-2-methylpropanoate + CO2 + Ammonia (R04666, EC 3.5.1.6). Catalysed by beta-ureidopropionase / N-carbamoyl-L-amino-acid hydrolase: JHW45_09345.

Further reactions:
  Propenoyl-CoA <=> 3-Hydroxypropionyl-CoA. 3-Hydroxypropionyl-CoA <=> Propenoyl-CoA + H2O (R03045, EC 4.2.1.17). Catalysed by 3-hydroxyacyl-CoA dehydrogenase / enoyl-CoA hydratase / 3-hydroxybutyryl-CoA epimerase: JHW45_12940, JHW45_16755.
  3-Oxopropanoate => Acetyl-CoA. 3-Oxopropanoate + CoA + NAD+ <=> Acetyl-CoA + CO2 + NADH + H+ (R00705, EC 1.2.1.18, 1.2.1.27). Catalysed by malonate-semialdehyde dehydrogenase (acetylating) / methylmalonate-semialdehyde dehydrogenase: JHW45_05270.
  3-Oxopropanoate => Acetyl-CoA. 3-Oxopropanoate + CoA + NADP+ <=> Acetyl-CoA + CO2 + NADPH + H+ (R00706, EC 1.2.1.18). Catalysed by malonate-semialdehyde dehydrogenase (acetylating) / methylmalonate-semialdehyde dehydrogenase: JHW45_05270.
  3-Oxopropanoate <=> beta-Alanine. L-Alanine + 3-Oxopropanoate <=> Pyruvate + beta-Alanine (R00907, EC 2.6.1.18). Catalysed by beta-alanine--pyruvate transaminase: JHW45_09340.
  beta-Alanine <=> 3-Oxopropanoate. beta-Alanine + 2-Oxoglutarate <=> 3-Oxopropanoate + L-Glutamate (R00908, EC 2.6.1.19). Catalysed by 4-aminobutyrate aminotransferase: JHW45_01725.
  beta-Alanine => Pantothenate. ATP + (R)-Pantoate + beta-Alanine <=> AMP + Diphosphate + Pantothenate (R02473, EC 6.3.2.1). Catalysed by pantoate--beta-alanine ligase: JHW45_04065.
  Malonyl-CoA => Acetyl-CoA. Malonyl-CoA <=> Acetyl-CoA + CO2 (R00233, EC 4.1.1.9). Catalysed by malonyl-CoA decarboxylase: JHW45_16885.
  3-Aminopropanal => beta-Alanine. 3-Aminopropanal + NAD+ + H2O <=> beta-Alanine + NADH + H+ (R00904, EC 1.2.1.3). Catalysed by aldehyde dehydrogenase (NAD+): JHW45_10330, JHW45_13320, JHW45_14415.
  4-Aminobutyraldehyde => 4-Aminobutanoate. 4-Aminobutyraldehyde + NAD+ + H2O <=> 4-Aminobutanoate + NADH + H+ (R02549, EC 1.2.1.3). Catalysed by aldehyde dehydrogenase (NAD+): JHW45_10330, JHW45_13320, JHW45_14415.
  1,3-Diaminopropane => 3-Aminopropanal. 1,3-Diaminopropane + Oxygen + H2O <=> 3-Aminopropanal + Ammonia + Hydrogen peroxide (R03139, EC 1.4.3.21). Catalysed by primary-amine oxidase: JHW45_17115.

Modules complete in this genome:
  Pyrimidine degradation, uracil => beta-alanine, thymine => 3-aminoisobutanoate (M00046)
